A KEGG organism pathway
Organism: Hypericibacter terrae (Prokaryotes > Bacteria > Alphaproteobacteria > Hypericibacter)
The steps and any description are KEGG's general ones. This genome's genes are matched to them by orthology.

Reactions
Chloroacetaldehyde => Chloroacetic acid. Chloroacetaldehyde + NAD+ + H2O <=> Chloroacetic acid + NADH + H+ (R05286, EC 1.2.1.3). Catalysed by aldehyde dehydrogenase (NAD+): FRZ44_08680.
Chloroacetic acid => Glycolate. Chloroacetic acid + H2O <=> Glycolate + Hydrochloric acid (R05287, EC 3.8.1.2, 3.8.1.3). Catalysed by 2-haloacid dehalogenase: dehII (FRZ44_46700), FRZ44_20130; haloacetate dehalogenase: FRZ44_39680.
trans-3-Chloro-2-propene-1-ol => trans-3-Chloroallyl aldehyde. trans-3-Chloro-2-propene-1-ol + NAD+ <=> trans-3-Chloroallyl aldehyde + NADH + H+ (R05233, EC 1.1.1.1). Catalysed by S-(hydroxymethyl)glutathione dehydrogenase / alcohol dehydrogenase: FRZ44_43020, FRZ44_12320; acetaldehyde dehydrogenase / alcohol dehydrogenase: FRZ44_22030; alcohol dehydrogenase, propanol-preferring: FRZ44_34360, FRZ44_40190.
trans-3-Chloroallyl aldehyde => trans-3-Chloroacrylic acid. trans-3-Chloroallyl aldehyde + H2O <=> trans-3-Chloroacrylic acid + 2 H+ (R05237, EC 1.2.1.3). Catalysed by aldehyde dehydrogenase (NAD+): FRZ44_08680.
cis-3-Chloro-2-propene-1-ol => cis-3-Chloroallyl aldehyde. cis-3-Chloro-2-propene-1-ol + NAD+ <=> cis-3-Chloroallyl aldehyde + NADH + H+ (R05234, EC 1.1.1.1). Catalysed by S-(hydroxymethyl)glutathione dehydrogenase / alcohol dehydrogenase: FRZ44_43020, FRZ44_12320; acetaldehyde dehydrogenase / alcohol dehydrogenase: FRZ44_22030; alcohol dehydrogenase, propanol-preferring: FRZ44_34360, FRZ44_40190.
cis-3-Chloroallyl aldehyde => cis-3-Chloroacrylic acid. cis-3-Chloroallyl aldehyde + H2O <=> cis-3-Chloroacrylic acid + 2 H+ (R05238, EC 1.2.1.3). Catalysed by aldehyde dehydrogenase (NAD+): FRZ44_08680.

The pathway described above: Chloroalkane and chloroalkene degradation - Hypericibacter terrae
KEGG pathway htq00625
Class: Metabolism > Xenobiotics biodegradation and metabolism
